Organism: Homo sapiens
Evidence: text mining, prediction, high-throughput screens or automatic expansion of pathway diagrams; not curated as such by hand

Text-mined or predicted regulation:
- GATA1 (Erythroid transcription factor) induces transcription of [this gene product] [GEREDB; PMID 15123623, 17043224]
- TP53 (Cellular tumor antigen p53) induces transcription of [this gene product] [ExTRI; PMID 11871818, 18374905]
- CEBPB (CCAAT/enhancer-binding protein beta) induces transcription of [this gene product] [ExTRI; PMID 16771829]
- GATA2 (Endothelial transcription factor GATA-2) induces transcription of [this gene product] [GEREDB; PMID 15123623]
- MEF2C (Myocyte-specific enhancer factor 2C) induces transcription of [this gene product] [ExTRI; PMID 24750843]
- NCOA1 (Nuclear receptor coactivator 1) induces transcription of [this gene product] [ExTRI; PMID 24750843]
- TCF12 (Transcription factor 12) induces transcription of [this gene product] [ExTRI; PMID 7651619]
- TTF1 (Transcription termination factor 1) induces transcription of [this gene product] [ExTRI; PMID 11004479]
- ZNF335 (Zinc finger protein 335) induces transcription of [this gene product] [ExTRI; PMID 9921270]
- Transcription factors without a cited paper, each regulates transcription of [this gene product]: E2F1, EGR1, FOXA1 [PAZAR, DoRothEA confidence D]; SOX2 [ARACNe-GTEx, PAZAR, DoRothEA confidence D]

Target: TAC1
Identifier: P20366
Protein name: Protachykinin-1